Siroheme biosynthesis in Antrodiella citrinella

Class: Porphyrin-containing compound metabolism. Proteins placed by automatic annotation (unreviewed entries).

Sub-pathway: sirohydrochlorin from precorrin-2
Step 1 of 1: precorrin-2 dehydrogenase (EC 1.3.1.76). Genes: EUX98_g7407 (A0A4S4MNI3)
  precorrin-2 + NAD(+) = sirohydrochlorin + NADH + 2 H(+) [RHEA:15613]
